One subsystem of AGORA2 Bacteroides coprocola M16 DSM 17136, a genome-scale metabolic model of Bacteroides coprocola M16 DSM 17136, version 2.01: 10 reactions and 12 genes.

- chorismate + L-glutamine -> anthranilate + L-glutamate + H+ + Pyruvate in the cytosol. anthranilate synthase (EC 4.1.3.27), encoded by 470145.6.3581_1.peg or 470145.6.3582_2.peg.
- anthranilate + 5-Phospho-alpha-D-ribose 1-diphosphate -> Diphosphate + N-(5-Phospho-D-ribosyl)anthranilate in the cytosol. anthranilate phosphoribosyltransferase (EC 2.4.2.18), encoded by 470145.6.3583_5.peg.
- N-(5-Phospho-D-ribosyl)anthranilate <-> 1-(2-Carboxyphenylamino)-1-deoxy-D-ribulose 5-phosphate in the cytosol. phosphoribosylanthranilate isomerase (EC 5.3.1.24), encoded by 470145.6.3585_6.peg.
- 1-(2-Carboxyphenylamino)-1-deoxy-D-ribulose 5-phosphate + H+ -> C-(3-Indolyl)-glycerol 3-phosphate + CO2 + H2O in the cytosol. indole-3-glycerol-phosphate synthase (EC 4.1.1.48), encoded by 470145.6.3584_9.peg.
- C-(3-Indolyl)-glycerol 3-phosphate + L-serine -> Glyceraldehyde 3-phosphate + H2O + L-tryptophan in the cytosol. tryptophan synthase (indoleglycerol phosphate) (EC 4.2.1.20), encoded by 470145.6.3580_11.peg or 470145.6.3586_10.peg.
- H2O + L-tryptophan <-> Indole + Ammonium + Pyruvate in the cytosol. Tryptophanase (L-tryptophan) (EC 4.1.99.1), no gene assigned.
- Indole + L-serine -> H2O + L-tryptophan in the cytosol. tryptophan synthase (indole) (EC 4.2.1.122, 4.2.1.20), encoded by 470145.6.peg.3580 and 470145.6.peg.3586.
- 2-Oxoglutarate + L-tryptophan <-> L-glutamate + Indolepyruvate in the cytosol. tryptophan transaminase (EC 2.6.1.27), encoded by 470145.6.peg.2108.
- C-(3-Indolyl)-glycerol 3-phosphate -> Glyceraldehyde 3-phosphate + Indole in the cytosol. tryptophan synthase (indoleglycerol phosphate) (EC 4.1.2.8, 4.2.1.20), encoded by 470145.6.peg.3580 and 470145.6.peg.3586.
- chorismate + Ammonium -> anthranilate + H2O + H+ + Pyruvate in the cytosol. anthranilate synthase 2 (EC 4.1.3.27), encoded by 470145.6.peg.3581 and 470145.6.peg.3582.

Genes: 470145.6.3583_5.peg, 470145.6.3581_1.peg, 470145.6.3582_2.peg, 470145.6.peg.3581, 470145.6.peg.3582, 470145.6.3584_9.peg, 470145.6.3585_6.peg, 470145.6.3580_11.peg, 470145.6.3586_10.peg, 470145.6.peg.3580, 470145.6.peg.3586, 470145.6.peg.2108

Subsystem: Tryptophan metabolism